# Lysine biosynthesis - Campylobacter helveticus
KEGG pathway chv00300
Organism: Campylobacter helveticus (Prokaryotes > Bacteria > Campylobacterota > Campylobacter)
Genes are placed on KEGG's reference pathway by orthology. The organism may not use every step.
Class: Metabolism > Amino acid metabolism

[Lysine biosynthesis, succinyl-DAP pathway, aspartate => lysine (module M00016, complete in this genome)]
1) L-Aspartate => 4-Phospho-L-aspartate. ATP + L-Aspartate <=> ADP + 4-Phospho-L-aspartate (R00480, EC 2.7.2.4). Catalysed by aspartate kinase: lysC (CHELV3228_1312).
2) 4-Phospho-L-aspartate => L-Aspartate 4-semialdehyde. L-Aspartate 4-semialdehyde + Orthophosphate + NADP+ <=> 4-Phospho-L-aspartate + NADPH + H+ (R02291, EC 1.2.1.11). Catalysed by aspartate-semialdehyde dehydrogenase: asd (CHELV3228_1450).
3) L-Aspartate 4-semialdehyde => (2S,4S)-4-Hydroxy-2,3,4,5-tetrahydrodipicolinate. L-Aspartate 4-semialdehyde + Pyruvate <=> (2S,4S)-4-Hydroxy-2,3,4,5-tetrahydrodipicolinate + H2O (R10147, EC 4.3.3.7). Catalysed by 4-hydroxy-tetrahydrodipicolinate synthase: dapA (CHELV3228_0528), ctsP (CHELV3228_1692).
4) (2S,4S)-4-Hydroxy-2,3,4,5-tetrahydrodipicolinate => 2,3,4,5-Tetrahydrodipicolinate. 2,3,4,5-Tetrahydrodipicolinate + NAD+ + H2O <=> (2S,4S)-4-Hydroxy-2,3,4,5-tetrahydrodipicolinate + NADH + H+ (R04198, EC 1.17.1.8). Catalysed by 4-hydroxy-tetrahydrodipicolinate reductase: dapB (CHELV3228_0228). Alternatively: 2,3,4,5-Tetrahydrodipicolinate + NADP+ + H2O <=> (2S,4S)-4-Hydroxy-2,3,4,5-tetrahydrodipicolinate + NADPH + H+ (R04199, EC 1.17.1.8). Catalysed by 4-hydroxy-tetrahydrodipicolinate reductase: dapB.
5) 2,3,4,5-Tetrahydrodipicolinate => N-Succinyl-2-L-amino-6-oxoheptanedioate. Succinyl-CoA + 2,3,4,5-Tetrahydrodipicolinate + H2O <=> CoA + N-Succinyl-2-L-amino-6-oxoheptanedioate (R04365, EC 2.3.1.117). Catalysed by 2,3,4,5-tetrahydropyridine-2,6-dicarboxylate N-succinyltransferase: dapD (CHELV3228_1780).
6) N-Succinyl-2-L-amino-6-oxoheptanedioate <=> N-Succinyl-LL-2,6-diaminoheptanedioate. N-Succinyl-LL-2,6-diaminoheptanedioate + 2-Oxoglutarate <=> N-Succinyl-2-L-amino-6-oxoheptanedioate + L-Glutamate (R04475, EC 2.6.1.17). Catalysed by acetylornithine/N-succinyldiaminopimelate aminotransferase: argD (CHELV3228_0013).
7) N-Succinyl-LL-2,6-diaminoheptanedioate => LL-2,6-Diaminoheptanedioate. N-Succinyl-LL-2,6-diaminoheptanedioate + H2O <=> Succinate + LL-2,6-Diaminoheptanedioate (R02734, EC 3.5.1.18). Catalysed by succinyl-diaminopimelate desuccinylase: dapE (CHELV3228_1283).
8) LL-2,6-Diaminoheptanedioate <=> meso-2,6-Diaminoheptanedioate (R02735, EC 5.1.1.7). Catalysed by diaminopimelate epimerase: dapF (CHELV3228_1640).
9) meso-2,6-Diaminoheptanedioate => L-Lysine. meso-2,6-Diaminoheptanedioate <=> L-Lysine + CO2 (R00451, EC 4.1.1.20). Catalysed by diaminopimelate decarboxylase: lysA (CHELV3228_1388).

[Further reactions]
* meso-2,6-Diaminoheptanedioate => UDP-N-acetylmuramoyl-L-alanyl-gamma-D-glutamyl-meso-2,6-diaminopimelate. ATP + UDP-N-acetylmuramoyl-L-alanyl-D-glutamate + meso-2,6-Diaminoheptanedioate <=> ADP + Orthophosphate + UDP-N-acetylmuramoyl-L-alanyl-gamma-D-glutamyl-meso-2,6-diaminopimelate (R02788, EC 6.3.2.13). Catalysed by UDP-N-acetylmuramoyl-L-alanyl-D-glutamate--2,6-diaminopimelate ligase: murE (CHELV3228_0282).
* UDP-N-acetylmuramoyl-L-alanyl-gamma-D-glutamyl-meso-2,6-diaminopimelate => UDP-N-acetylmuramoyl-L-alanyl-D-glutamyl-6-carboxy-L-lysyl-D-alanyl-D-alanine. ATP + UDP-N-acetylmuramoyl-L-alanyl-gamma-D-glutamyl-meso-2,6-diaminopimelate + D-Alanyl-D-alanine <=> ADP + Orthophosphate + UDP-N-acetylmuramoyl-L-alanyl-D-glutamyl-6-carboxy-L-lysyl-D-alanyl-D-alanine (R04617, EC 6.3.2.10). Catalysed by UDP-N-acetylmuramoyl-tripeptide--D-alanyl-D-alanine ligase: murF (CHELV3228_1459).
* L-Homoserine <=> L-Aspartate 4-semialdehyde. L-Homoserine + NAD+ <=> L-Aspartate 4-semialdehyde + NADH + H+ (R01773, EC 1.1.1.3). Catalysed by homoserine dehydrogenase: hom (CHELV3228_1492).
* L-Homoserine <=> L-Aspartate 4-semialdehyde. L-Homoserine + NADP+ <=> L-Aspartate 4-semialdehyde + NADPH + H+ (R01775, EC 1.1.1.3). Catalysed by homoserine dehydrogenase: hom.

[Modules complete in this genome]
* Lysine biosynthesis, succinyl-DAP pathway, aspartate => lysine (M00016)
